Amino acid metabolism > biosynthesis
Chlamydomonas reinhardtii, MapMan bin assignment (PLAZA 5.0)

Identifier: 4.1
Parent bin: Amino acid metabolism
Child terms with annotated genes: Amino acid metabolism > biosynthesis > glutamate family (27); Amino acid metabolism > biosynthesis > aspartate family (35); Amino acid metabolism > biosynthesis > pyruvate family (10); Amino acid metabolism > biosynthesis > serine family (11); Amino acid metabolism > biosynthesis > shikimate family (17)

Amino acid metabolism > biosynthesis > glutamate family (27):
- CHLRE_01g015000v5 (uncharacterized protein)
- CHLRE_12g489700v5 (uncharacterized protein)
- CHLRE_16g669550v5 (uncharacterized protein)
- CHLRE_09g410650v5 (uncharacterized protein)
- CHLRE_09g416050v5 (uncharacterized protein)
- CHLRE_09g394550v5 (uncharacterized protein)
- CHLRE_02g077350v5 (uncharacterized protein)
- CHLRE_08g358580v5 (uncharacterized protein)
- CHLRE_12g495300v5 (uncharacterized protein)
- CHLRE_02g105500v5 (uncharacterized protein)
- CHLRE_03g146187v5 (uncharacterized protein)
- CHLRE_11g474800v5 (uncharacterized protein)
- CHLRE_17g747797v5 (uncharacterized protein)
- CHLRE_17g723550v5 (inositol monophosphatase family protein)
- CHLRE_06g278163v5 (uncharacterized protein)
- CHLRE_06g308500v5 (uncharacterized protein)
- CHLRE_17g705700v5 (uncharacterized protein)
- CHLRE_03g146527v5 (uncharacterized protein)
- CHLRE_03g154550v5 (uncharacterized protein)
- CHLRE_13g576650v5 (uncharacterized protein)
- CHLRE_16g694850v5 (uncharacterized protein)
- CHLRE_01g021251v5 (uncharacterized protein)
- CHLRE_02g144800v5 (uncharacterized protein)
- CHLRE_17g705850v5 (uncharacterized protein)
- CHLRE_16g672385v5 (uncharacterized protein)
- CHLRE_02g103850v5 (uncharacterized protein)
- CHLRE_11g481500v5 (uncharacterized protein)

Amino acid metabolism > biosynthesis > aspartate family (35):
- CHLRE_01g004300v5 (uncharacterized protein)
- CHLRE_01g005150v5 (uncharacterized protein)
- CHLRE_01g016528v5 (uncharacterized protein)
- CHLRE_01g050100v5 (uncharacterized protein)
- CHLRE_01g055453v5 (uncharacterized protein)
- CHLRE_02g081400v5 (uncharacterized protein)
- CHLRE_02g082200v5 (uncharacterized protein)
- CHLRE_02g082250v5 (uncharacterized protein)
- CHLRE_02g107300v5 (uncharacterized protein)
- CHLRE_02g109550v5 (uncharacterized protein)
- CHLRE_03g144627v5 (uncharacterized protein)
- CHLRE_03g162550v5 (5'-methylthioadenosine nucleosidase)
- CHLRE_03g180750v5 (uncharacterized protein)
- CHLRE_03g206600v5 (uncharacterized protein)
- CHLRE_05g237400v5 (uncharacterized protein)
- CHLRE_05g245900v5 (uncharacterized protein)
- CHLRE_06g250902v5 (uncharacterized protein)
- CHLRE_06g294650v5 (uncharacterized protein)
- CHLRE_09g386758v5 (uncharacterized protein)
- CHLRE_09g389689v5 (uncharacterized protein)
- CHLRE_10g426152v5 (uncharacterized protein)
- CHLRE_10g434750v5 (uncharacterized protein)
- CHLRE_10g451900v5 (uncharacterized protein)
- CHLRE_10g455650v5 (uncharacterized protein)
- CHLRE_10g458500v5 (uncharacterized protein)
- CHLRE_11g467717v5 (uncharacterized protein)
- CHLRE_12g507558v5 (uncharacterized protein)
- CHLRE_12g542850v5 (uncharacterized protein)
- CHLRE_14g627850v5 (uncharacterized protein)
- CHLRE_16g656300v5 (uncharacterized protein)
- CHLRE_16g669550v5 (uncharacterized protein)
- CHLRE_16g669650v5 (uncharacterized protein)
- CHLRE_16g673550v5 (uncharacterized protein)
- CHLRE_17g734200v5 (uncharacterized protein)
- CHLRE_18g749447v5 (uncharacterized protein)

Amino acid metabolism > biosynthesis > pyruvate family (10):
- CHLRE_05g245900v5 (uncharacterized protein)
- CHLRE_01g055453v5 (uncharacterized protein)
- CHLRE_01g004500v5 (uncharacterized protein)
- CHLRE_10g434750v5 (uncharacterized protein)
- CHLRE_06g252650v5 (uncharacterized protein)
- CHLRE_03g206600v5 (uncharacterized protein)
- CHLRE_09g386758v5 (uncharacterized protein)
- CHLRE_02g081400v5 (uncharacterized protein)
- CHLRE_07g325400v5 (uncharacterized protein)
- CHLRE_06g284700v5 (uncharacterized protein)

Amino acid metabolism > biosynthesis > serine family (11):
CHLRE_01g053000v5, CHLRE_01g053150v5, CHLRE_04g217955v5, CHLRE_04g217959v5, CHLRE_06g293950v5, CHLRE_07g331550v5, CHLRE_07g344600v5, CHLRE_10g421700v5, CHLRE_10g466750v5, CHLRE_16g664550v5, CHLRE_17g713850v5

Amino acid metabolism > biosynthesis > shikimate family (17):
CHLRE_02g147302v5 CHLRE_03g145747v5 CHLRE_03g155200v5 CHLRE_03g161400v5 CHLRE_03g181300v5 CHLRE_06g261800v5 CHLRE_06g278350v5 CHLRE_06g306601v5 CHLRE_08g368950v5 CHLRE_08g380201v5 CHLRE_10g429150v5 CHLRE_10g436350v5 CHLRE_12g519000v5 CHLRE_12g528700v5 CHLRE_13g602350v5 CHLRE_14g620300v5 CHLRE_17g726750v5
